Organism: Capnocytophaga sputigena ATCC 33612
Category: Metabolite Pathway / Metabolic
Propagated by homology from SMP0002070

## Proteins
Uncharacterized protein; Naphthoate synthase

## Genes in the diagram
CAPSP0001_1393, menB, CAPSP0001_1530

## Compounds and other labels in the diagram
Acetyl-CoA; Adenosylcobalamin; Carbon dioxide; Hydrogen Ion; Propionic acid; Propionyl-CoA; R-Methylmalonyl-CoA; Succinic acid; Succinyl-CoA

## Summary
The enzymes involved in the decarboxylation of succinate to propionate are encoded in the Escherichia coli operon. A CoA transferase reaction is catalyzed by YgfH with succinyl CoA and propionyl CoA donating and succinate and propionate accepting. Sbm, sleeping beauty mutase or methylmalonyl-CoA mutase, is an apoenzyme that is activated by binding of adenosylcobalamin. Sbm catalyzes the methylmalonyl CoA mutase reaction. The metabolic function if this pathway is still unknown.

Pathway: Conversion of Succinate to Propanoate (SMP0331452)